A KEGG organism pathway
Organism: Franconibacter pulveris (Prokaryotes > Bacteria > Enterobacteria > Franconibacter)
Derived from the reference map by orthology, which does not show that the pathway is active here.

Genes:
- nth (ACBV55_12625): (GenBank) endonuclease III [K10773; EC 3.2.2.-, 4.2.99.18]
- ung (ACBV55_17770): (GenBank) uracil-DNA glycosylase [K03648; EC 3.2.2.27]
- mutY (ACBV55_19480): (GenBank) A/G-specific adenine glycosylase [K03575; EC 3.2.2.31]
- mutM (ACBV55_22215): (GenBank) bifunctional DNA-formamidopyrimidine glycosylase/DNA-(apurinic or apyrimidinic site) lyase [K10563; EC 3.2.2.23, 4.2.99.18]
- nei (ACBV55_06300): (GenBank) endonuclease VIII [K05522; EC 3.2.2.-, 4.2.99.18]
- alkA (ACBV55_15235): (GenBank) DNA-3-methyladenine glycosylase 2 [K01247; EC 3.2.2.21]
- ACBV55_21795: DNA-3-methyladenine glycosylase I [K01246; EC 3.2.2.20]
- mug (ACBV55_19205): (GenBank) G/U mismatch-specific DNA glycosylase [K03649; EC 3.2.2.28]
- xthA (ACBV55_13325): (GenBank) exodeoxyribonuclease III [K01142; EC 3.1.11.2]
- nfo (ACBV55_15525): (GenBank) deoxyribonuclease IV [K01151; EC 3.1.21.2]
- polA (ACBV55_22465): (GenBank) DNA polymerase I [K02335; EC 2.7.7.7]
- recJ (ACBV55_18775): (GenBank) single-stranded-DNA-specific exonuclease RecJ [K07462; EC 3.1.-.-]
- ligA (ACBV55_16600): (GenBank) NAD-dependent DNA ligase LigA [K01972; EC 6.5.1.2]
- ligB (ACBV55_22270): (GenBank) NAD-dependent DNA ligase LigB [K01972; EC 6.5.1.2]

Name of this pathway: Base excision repair - Franconibacter pulveris
KEGG pathway fpul03410
Class: Genetic Information Processing > Replication and repair

Base excision repair (BER) is the predominant DNA damage repair pathway for the processing of small base lesions, derived from oxidation and alkylation damages. BER is normally defined as DNA repair initiated by lesion-specific DNA glycosylases and completed by either of the two sub-pathways: short-patch BER where only one nucleotide is replaced and long-patch BER where 2-13 nucleotides are replaced. Each sub-pathway of BER relies on the formation of protein complexes that assemble at the site of the DNA lesion and facilitate repair in a coordinated fashion. This process of complex formation appears to provide an increase in specificity and efficiency to the BER pathway, thereby facilitating the maintenance of genome integrity by preventing the accumulation of highly toxic repair intermediates.
